L-serine biosynthesis in Mucilaginibacter arboris

Class: Amino-acid biosynthesis. Proteins placed by automatic annotation (unreviewed entries).

Sub-pathway: L-serine from 3-phospho-D-glycerate
Step 2 of 3: phosphoserine transaminase (EC 2.6.1.52). Genes: serC (GO621_10540, A0A7K1SXE3)
  O-phospho-L-serine + 2-oxoglutarate = 3-phosphooxypyruvate + L-glutamate [RHEA:14329]
  4-(phosphooxy)-L-threonine + 2-oxoglutarate = (R)-3-hydroxy-2-oxo-4-phosphooxybutanoate + L-glutamate [RHEA:16573]
